One subsystem of EMBL GEMs Nonomuraea candida NRRL B 24552, a genome-scale metabolic model of Nonomuraea candida NRRL B 24552: 95 reactions and 22 genes.
The model file names no subsystems; reactions are grouped by the subsystem or pathway that their identifiers have in BiGG, VMH, KEGG or MetaCyc, so a group may be only a fragment of its pathway.

- Dodecanoyl-ACP (n-C12:0ACP) + H+ + Phosphate → Acyl carrier protein + Dodecanoly-phosphate (n-C12:0) in the cytosol. Acyl-(acyl carrier protein):phosphate acyltransferase (C12:0), encoded by WP_052423828.1.
- Dodecanoly-phosphate (n-C12:0) + H2O → Dodecanoate (n-C12:0) + 2 H+ + Phosphate in the cytosol. Acylphosphatase (C12:0), encoded by WP_043618324.1.
- 2-Acyl-sn-glycero-3-phosphoethanolamine (n-C12:0) + ATP + Dodecanoate (n-C12:0) → AMP + Phosphatidylethanolamine (didodecanoyl, n-C12:0) + Diphosphate in the cytosol. 2-acyl-glycerophospho-ethanolamine acyltransferase (n-C12:0), encoded by WP_043623677.1.
- 2-Acyl-sn-glycero-3-phosphoglycerol (n-C12:0) + ATP + Dodecanoate (n-C12:0) → AMP + Phosphatidylglycerol (didodecanoyl, n-C12:0) + Diphosphate in the cytosol. 2-acyl-glycerophospho-glycerol acyltransferase (n-C12:0), encoded by WP_043623677.1.
- H+ + Myristoyl-ACP (n-C14:0ACP) + Phosphate → Acyl carrier protein + Tetradecanoyl-phosphate (n-C14:0) in the cytosol. Acyl-(acyl carrier protein):phosphate acyltransferase (C14:0), encoded by WP_052423828.1.
- H2O + Tetradecanoyl-phosphate (n-C14:0) → 2 H+ + Phosphate + Tetradecanoate (n-C14:0) in the cytosol. Acylphosphatase (C14:0), encoded by WP_043618324.1.
- 2-Acyl-sn-glycero-3-phosphoethanolamine (n-C14:0) + ATP + Tetradecanoate (n-C14:0) → AMP + Phosphatidylethanolamine (ditetradecanoyl, n-C14:0) + Diphosphate in the cytosol. 2-acyl-glycerophospho-ethanolamine acyltransferase (n-C14:0), encoded by WP_043623677.1.
- 2-Acyl-sn-glycero-3-phosphoglycerol (n-C14:0) + ATP + Tetradecanoate (n-C14:0) → AMP + Phosphatidylglycerol (ditetradecanoyl, n-C14:0) + Diphosphate in the cytosol. 2-acyl-glycerophospho-glycerol acyltransferase (n-C14:0), encoded by WP_043623677.1.
- H+ + Phosphate + Cis-tetradec-7-enoyl-[acyl-carrier protein] (n-C14:1) → Acyl carrier protein + Tetradecanoyl-phosphate (n-C14:1) in the cytosol. Acyl-(acyl carrier protein):phosphate acyltransferase (C14:1), encoded by WP_052423828.1.
- H2O + Tetradecanoyl-phosphate (n-C14:1) → 2 H+ + Phosphate + Tetradecenoate (n-C14:1) in the cytosol. Acylphosphatase (C14:1), encoded by WP_043618324.1.
- 2-Acyl-sn-glycero-3-phosphoethanolamine (n-C14:1) + ATP + Tetradecenoate (n-C14:1) → AMP + Phosphatidylethanolamine (ditetradec-7-enoyl, n-C14:1) + Diphosphate in the cytosol. 2-acyl-glycerophospho-ethanolamine acyltransferase (n-C14:1), encoded by WP_043623677.1.
- 2-Acyl-sn-glycero-3-phosphoglycerol (n-C14:1) + ATP + Tetradecenoate (n-C14:1) → AMP + Phosphatidylglycerol (ditetradec-7-enoyl, n-C14:1) + Diphosphate in the cytosol. 2-acyl-glycerophospho-glycerol acyltransferase (n-C14:1), encoded by WP_043623677.1.
- H+ + Palmitoyl-ACP (n-C16:0ACP) + Phosphate → Acyl carrier protein + Hexadecanoyl-phosphate (n-C16:0) in the cytosol. Acyl-(acyl carrier protein):phosphate acyltransferase (C16:0), encoded by WP_052423828.1.
- H2O + Hexadecanoyl-phosphate (n-C16:0) → 2 H+ + Hexadecanoate (n-C16:0) + Phosphate in the cytosol. Acylphosphatase (C16:0), encoded by WP_043618324.1.
- 2-Acyl-sn-glycero-3-phosphoethanolamine (n-C16:0) + ATP + Hexadecanoate (n-C16:0) → AMP + Phosphatidylethanolamine (dihexadecanoyl, n-C16:0) + Diphosphate in the cytosol. 2-acyl-glycerophospho-ethanolamine acyltransferase (n-C16:0) (EC 2.3.1.40), encoded by WP_043623677.1.
- 2-Acyl-sn-glycero-3-phosphoglycerol (n-C16:0) + ATP + Hexadecanoate (n-C16:0) → AMP + Phosphatidylglycerol (dihexadecanoyl, n-C16:0) + Diphosphate in the cytosol. 2-acyl-glycerophospho-glycerol acyltransferase (n-C16:0), encoded by WP_043623677.1.
- H+ + Cis-hexadec-9-enoyl-[acyl-carrier protein] (n-C16:1) + Phosphate → Acyl carrier protein + Hexadecanoyl-phosphate (n-C16:1) in the cytosol. Acyl-(acyl carrier protein):phosphate acyltransferase (C16:1), encoded by WP_052423828.1.
- H2O + Hexadecanoyl-phosphate (n-C16:1) → 2 H+ + Hexadecenoate (n-C16:1) + Phosphate in the cytosol. Acylphosphatase (C16:1), encoded by WP_043618324.1.
- 2-Acyl-sn-glycero-3-phosphoethanolamine (n-C16:1) + ATP + Hexadecenoate (n-C16:1) → AMP + Phosphatidylethanolamine (dihexadec-9enoyl, n-C16:1) + Diphosphate in the cytosol. 2-acyl-glycerophospho-ethanolamine acyltransferase (n-C16:1), encoded by WP_043623677.1.
- 2-Acyl-sn-glycero-3-phosphoglycerol (n-C16:1) + ATP + Hexadecenoate (n-C16:1) → AMP + Phosphatidylglycerol (dihexadec-9-enoyl, n-C16:1) + Diphosphate in the cytosol. 2-acyl-glycerophospho-glycerol acyltransferase (n-C16:1), encoded by WP_043623677.1.
- H+ + Octadecanoyl-ACP (n-C18:0ACP) + Phosphate → Acyl carrier protein + Octadecanoyl-phosphate (n-C18:0) in the cytosol. Acyl-(acyl carrier protein):phosphate acyltransferase (C18:0), encoded by WP_052423828.1.
- Glycerol 3-phosphate + Octadecanoyl-phosphate (n-C18:0) → 1-octadecanoyl-sn-glycerol 3-phosphate + H+ + Phosphate in the cytosol. Acyl-phosphate:glycerol-3-phosphate acyltransferase (C18:0), no gene assigned.
- 1-octadecanoyl-sn-glycerol 3-phosphate + Octadecanoyl-ACP (n-C18:0ACP) → Acyl carrier protein + 1,2-dioctadecanoyl-sn-glycerol 3-phosphate in the cytosol. 1-octadecanoyl-sn-glycerol 3-phosphate O-acyltransferase (n-C18:0) (EC 2.3.1.51), encoded by WP_043618618.1 or WP_043629740.1.
- CTP + H+ + 1,2-dioctadecanoyl-sn-glycerol 3-phosphate → CDP-1,2-dioctadecanoylglycerol + Diphosphate in the cytosol. CDP-diacylglycerol synthetase (n-C18:0) (EC 2.7.7.41), encoded by WP_043640890.1.
- CDP-1,2-dioctadecanoylglycerol + L-Serine → CMP + H+ + Phosphatidylserine (dioctadecanoyl, n-C18:0) in the cytosol. Phosphatidylserine syntase (n-C18:0) (EC 2.7.8.8), no gene assigned.
- H+ + Phosphatidylserine (dioctadecanoyl, n-C18:0) → CO2 + Phosphatidylethanolamine (dioctadecanoyl, n-C18:0) in the cytosol. Phosphatidylserine decarboxylase (n-C18:0) (EC 4.1.1.65), no gene assigned.
- H2O + Octadecanoyl-phosphate (n-C18:0) → 2 H+ + Octadecanoate (n-C18:0) + Phosphate in the cytosol. Acylphosphatase (C18:0), encoded by WP_043618324.1.
- 2-Acyl-sn-glycero-3-phosphoethanolamine (n-C18:0) + ATP + Octadecanoate (n-C18:0) → AMP + Phosphatidylethanolamine (dioctadecanoyl, n-C18:0) + Diphosphate in the cytosol. 2-acyl-glycerophospho-ethanolamine acyltransferase (n-C18:0) (EC 2.3.1.40), encoded by WP_043623677.1.
- 2-Acyl-sn-glycero-3-phosphoglycerol (n-C18:0) + ATP + Octadecanoate (n-C18:0) → AMP + Phosphatidylglycerol (dioctadecanoyl, n-C18:0) + Diphosphate in the cytosol. 2-acyl-glycerophospho-glycerol acyltransferase (n-C18:0), encoded by WP_043623677.1.
- H+ + Cis-octadec-11-enoyl-[acyl-carrier protein] (n-C18:1) + Phosphate → Acyl carrier protein + Octadecanoyl-phosphate (n-C18:1) in the cytosol. Acyl-(acyl carrier protein):phosphate acyltransferase (C18:1), encoded by WP_052423828.1.
- Glycerol 3-phosphate + Octadecanoyl-phosphate (n-C18:1) → 1-octadec-11-enoyl-sn-glycerol 3-phosphate + H+ + Phosphate in the cytosol. Acyl-phosphate:glycerol-3-phosphate acyltransferase (C18:1), no gene assigned.
- 1-octadec-11-enoyl-sn-glycerol 3-phosphate + Cis-octadec-11-enoyl-[acyl-carrier protein] (n-C18:1) → Acyl carrier protein + 1,2-dioctadec-11-enoyl-sn-glycerol 3-phosphate in the cytosol. 1-octadec-7-enoyl-sn-glycerol 3-phosphate O-acyltransferase (n-C18:1) (EC 2.3.1.51), encoded by WP_043618618.1 or WP_043629740.1.
- CTP + H+ + 1,2-dioctadec-11-enoyl-sn-glycerol 3-phosphate → CDP-1,2-dioctadec-11-enoylglycerol + Diphosphate in the cytosol. CDP-diacylglycerol synthetase (n-C18:1) (EC 2.7.7.41), encoded by WP_043640890.1.
- CDP-1,2-dioctadec-11-enoylglycerol + H2O → CMP + 2 H+ + 1,2-dioctadec-11-enoyl-sn-glycerol 3-phosphate in the cytosol. CDP-Diacylglycerol pyrophostatase (n-C18:1) (EC 3.6.1.26), no gene assigned.
- H2O + Octadecanoyl-phosphate (n-C18:1) → 2 H+ + Octadecenoate (n-C18:1) + Phosphate in the cytosol. Acylphosphatase (C18:1), encoded by WP_043618324.1.
- 2-Acyl-sn-glycero-3-phosphoethanolamine (n-C18:1) + ATP + Octadecenoate (n-C18:1) → AMP + Phosphatidylethanolamine (dioctadec-11-enoyl, n-C18:1) + Diphosphate in the cytosol. 2-acyl-glycerophospho-ethanolamine acyltransferase (n-C18:1), encoded by WP_043623677.1.
- 2-Acyl-sn-glycero-3-phosphoglycerol (n-C18:1) + ATP + Octadecenoate (n-C18:1) → AMP + Phosphatidylglycerol (dioctadec-11-enoyl, n-C18:1) + Diphosphate in the cytosol. 2-acyl-glycerophospho-glycerol acyltransferase (n-C18:1), encoded by WP_043623677.1.
- 1,2-Diacyl-sn-glycerol (dihexadecanoyl, n-C16:0) + ATP → ADP + H+ + 1,2-dihexadecanoyl-sn-glycerol 3-phosphate in the cytosol. Diacylglycerol kinase (n-C16:0) (EC 2.7.1.107), encoded by WP_043616148.1.
- CTP + H+ + 1,2-dihexadecanoyl-sn-glycerol 3-phosphate → CDP-1,2-dihexadecanoylglycerol + Diphosphate in the cytosol. CDP-diacylglycerol synthetase (n-C16:0) (EC 2.7.7.41), encoded by WP_043640890.1 or WP_052423928.1.
- CDP-1,2-dihexadecanoylglycerol + Glycerol 3-phosphate → CMP + H+ + Phosphatidylglycerophosphate (dihexadecanoyl, n-C16:0) in the cytosol. Phosphatidylglycerol synthase (n-C16:0) (EC 2.7.8.5), encoded by WP_043616975.1 or WP_043640775.1.
- CDP-1,2-dihexadecanoylglycerol + L-Serine → CMP + H+ + Phosphatidylserine (dihexadecanoyl, n-C16:0) in the cytosol. Phosphatidylserine syntase (n-C16:0) (EC 2.7.8.8), no gene assigned.
- H+ + Phosphatidylserine (dihexadecanoyl, n-C16:0) → CO2 + Phosphatidylethanolamine (dihexadecanoyl, n-C16:0) in the cytosol. Phosphatidylserine decarboxylase (n-C16:0) (EC 4.1.1.65), no gene assigned.
- Sn-Glycero-3-phosphocholine + H2O → Choline + Glycerol 3-phosphate + H+ in the cytosol. Glycerophosphodiester phosphodiesterase (Glycerophosphocholine) (EC 3.1.4.46), encoded by WP_043614605.1 or WP_063765268.1 or WP_084772631.1 or WP_084773164.1.
- Dodecanoyl-ACP (n-C12:0ACP) + Glycerol 3-phosphate → 1-dodecanoyl-sn-glycerol 3-phosphate + Acyl carrier protein in the cytosol. Glycerol-3-phosphate acyltransferase (C12:0) (EC 2.3.1.15), no gene assigned.
- 1-dodecanoyl-sn-glycerol 3-phosphate + Dodecanoyl-ACP (n-C12:0ACP) → Acyl carrier protein + 1,2-didodecanoyl-sn-glycerol 3-phosphate in the cytosol. 1-tetradecanoyl-sn-glycerol 3-phosphate O-acyltransferase (n-C12:0) (EC 2.3.1.51), encoded by WP_043629740.1.
- CTP + H+ + 1,2-didodecanoyl-sn-glycerol 3-phosphate → CDP-1,2-didodecanoylglycerol + Diphosphate in the cytosol. CDP-diacylglycerol synthetase (n-C12:0) (EC 2.7.7.41), encoded by WP_043640890.1.
- CDP-1,2-didodecanoylglycerol + H2O → CMP + 2 H+ + 1,2-didodecanoyl-sn-glycerol 3-phosphate in the cytosol. CDP-Diacylglycerol pyrophostatase (n-C12:0) (EC 3.6.1.26), no gene assigned.
- Glycerol 3-phosphate + Myristoyl-ACP (n-C14:0ACP) → 1-tetradecanoyl-sn-glycerol 3-phosphate + Acyl carrier protein in the cytosol. Glycerol-3-phosphate acyltransferase (C14:0) (EC 2.3.1.15), no gene assigned.
- 1-tetradecanoyl-sn-glycerol 3-phosphate + Myristoyl-ACP (n-C14:0ACP) → Acyl carrier protein + 1,2-ditetradecanoyl-sn-glycerol 3-phosphate in the cytosol. 1-tetradecanoyl-sn-glycerol 3-phosphate O-acyltransferase (n-C14:0) (EC 2.3.1.51), encoded by WP_043629740.1.
- CTP + H+ + 1,2-ditetradecanoyl-sn-glycerol 3-phosphate → CDP-1,2-ditetradecanoylglycerol + Diphosphate in the cytosol. CDP-diacylglycerol synthetase (n-C14:0) (EC 2.7.7.41), encoded by WP_043640890.1.
- CDP-1,2-ditetradecanoylglycerol + H2O → CMP + 2 H+ + 1,2-ditetradecanoyl-sn-glycerol 3-phosphate in the cytosol. CDP-Diacylglycerol pyrophostatase (n-C14:0) (EC 3.6.1.26), no gene assigned.
- Glycerol 3-phosphate + Cis-tetradec-7-enoyl-[acyl-carrier protein] (n-C14:1) → 1-tetradec-7-enoyl-sn-glycerol 3-phosphate + Acyl carrier protein in the cytosol. Glycerol-3-phosphate acyltransferase (C14:1) (EC 2.3.1.15), no gene assigned.
- 1-tetradec-7-enoyl-sn-glycerol 3-phosphate + Cis-tetradec-7-enoyl-[acyl-carrier protein] (n-C14:1) → Acyl carrier protein + 1,2-ditetradec-7-enoyl-sn-glycerol 3-phosphate in the cytosol. 1-tetradec-7-enoyl-sn-glycerol 3-phosphate O-acyltransferase (n-C14:1) (EC 2.3.1.51), encoded by WP_043629740.1.
- Glycerol 3-phosphate + Palmitoyl-ACP (n-C16:0ACP) → 1-hexadecanoyl-sn-glycerol 3-phosphate + Acyl carrier protein in the cytosol. Glycerol-3-phosphate acyltransferase (C16:0) (EC 2.3.1.15), no gene assigned.
- 1-hexadecanoyl-sn-glycerol 3-phosphate + Palmitoyl-ACP (n-C16:0ACP) → Acyl carrier protein + 1,2-dihexadecanoyl-sn-glycerol 3-phosphate in the cytosol. 1-hexadecanoyl-sn-glycerol 3-phosphate O-acyltransferase (n-C16:0) (EC 2.3.1.51), encoded by WP_043618618.1 or WP_043629740.1 or WP_043638431.1.
- Glycerol 3-phosphate + Cis-hexadec-9-enoyl-[acyl-carrier protein] (n-C16:1) → 1-hexadec-9-enoyl-sn-glycerol 3-phosphate + Acyl carrier protein in the cytosol. Glycerol-3-phosphate acyltransferase (C16:1) (EC 2.3.1.15), no gene assigned.
- 1-hexadec-9-enoyl-sn-glycerol 3-phosphate + Cis-hexadec-9-enoyl-[acyl-carrier protein] (n-C16:1) → Acyl carrier protein + 1,2-dihexadec-9-enoyl-sn-glycerol 3-phosphate in the cytosol. 1-hexadec-7-enoyl-sn-glycerol 3-phosphate O-acyltransferase (n-C16:1) (EC 2.3.1.51), encoded by WP_043618618.1 or WP_043629740.1.
- CTP + H+ + 1,2-dihexadec-9-enoyl-sn-glycerol 3-phosphate → CDP-1,2-dihexadec-9-enoylglycerol + Diphosphate in the cytosol. CDP-diacylglycerol synthetase (n-C16:1) (EC 2.7.7.41), encoded by WP_043640890.1.
- CDP-1,2-dihexadec-9-enoylglycerol + H2O → CMP + 2 H+ + 1,2-dihexadec-9-enoyl-sn-glycerol 3-phosphate in the cytosol. CDP-Diacylglycerol pyrophostatase (n-C16:1) (EC 3.6.1.26), no gene assigned.
- Glycerol 3-phosphate + NAD+ ⇌ Dihydroxyacetone phosphate + H+ + NADH in the cytosol. Glycerol-3-phosphate dehydrogenase (NAD) (EC 1.1.1.94), encoded by WP_043618354.1 or WP_043623610.1 or WP_043634031.1 or WP_052423026.1.
- Glycerophosphoglycerol + H2O → Glycerol + Glycerol 3-phosphate + H+ in the cytosol. Glycerophosphodiester phosphodiesterase (Glycerophosphoglycerol) (EC 3.1.4.46), encoded by WP_043614605.1 or WP_063765268.1 or WP_084772631.1.
- 2-tetradec-7-enoyl-sn-glycerol 3-phosphate + H2O → Glycerol 3-phosphate + 2 H+ + Tetradecenoate (n-C14:1) in the cytosol. Lysophospholipase L2 (2-acylglycerophosphotidate, n-C14:1) (EC 3.1.1.5), no gene assigned.
- 2-hexadec-9-enoyl-sn-glycerol 3-phosphate + H2O → Glycerol 3-phosphate + 2 H+ + Hexadecenoate (n-C16:1) in the cytosol. Lysophospholipase L2 (2-acylglycerophosphotidate, n-C16:1), no gene assigned.
- 2-Acyl-sn-glycero-3-phosphoethanolamine (n-C16:0) + H2O → Sn-Glycero-3-phosphoethanolamine + H+ + Hexadecanoate (n-C16:0) in the cytosol. Lysophospholipase L2 (2-acylglycerophosphoethanolamine, n-C16:0) (EC 3.1.1.5), encoded by WP_043616514.1.
- Sn-Glycero-3-phosphoethanolamine + H2O → Ethanolamine + Glycerol 3-phosphate + H+ in the cytosol. Glycerophosphodiester phosphodiesterase (Glycerophosphoethanolamine) (EC 3.1.4.46), encoded by WP_043614605.1 or WP_043620069.1 or WP_043625547.1 or WP_063765268.1 or WP_084772631.1.
- 2-Acyl-sn-glycero-3-phosphoethanolamine (n-C18:0) + H2O → Sn-Glycero-3-phosphoethanolamine + H+ + Octadecanoate (n-C18:0) in the cytosol. Lysophospholipase L2 (2-acylglycerophosphoethanolamine, n-C18:0) (EC 3.1.1.5), encoded by WP_043616514.1.
- H2O + 1,2-dihexadecanoyl-sn-glycerol 3-phosphate → 1,2-Diacyl-sn-glycerol (dihexadecanoyl, n-C16:0) + Phosphate in the periplasm. Phosphatidate phosphatase (periplasmic, n-C16:0) (EC 3.1.3.4), no gene assigned.
- H2O + Phosphatidylglycerophosphate (dihexadecanoyl, n-C16:0) → Phosphatidylglycerol (dihexadecanoyl, n-C16:0) + Phosphate in the periplasm. Phosphatidylglycerol phosphate phosphatase (periplasm, n-C16:0) (EC 3.1.3.27), no gene assigned.
- H2O + Phosphatidylglycerol (dihexadecanoyl, n-C16:0) → 2-Acyl-sn-glycero-3-phosphoglycerol (n-C16:0) + H+ + Hexadecanoate (n-C16:0) in the periplasm. Phospholipase A1 (phosphatidylglycerol, n-C16:0) (periplasm), no gene assigned.
- H2O + Phosphatidylglycerol (dihexadecanoyl, n-C16:0) → 1-Acyl-sn-glycero-3-phosphoglycerol (n-C16:0) + H+ + Hexadecanoate (n-C16:0) in the periplasm. Phospholipase A2 (phosphatidylglycerol, n-C16:0) (periplasm), no gene assigned.
- 1-Acyl-sn-glycero-3-phosphoglycerol (n-C16:0) + H2O → Glycerophosphoglycerol + H+ + Hexadecanoate (n-C16:0) in the periplasm. Lysophospholipase L1 (2-acylglycerophosphoglycerol, n-C16:0) (periplasm), no gene assigned.
- H2O + 1,2-ditetradec-7-enoyl-sn-glycerol 3-phosphate → 2-tetradec-7-enoyl-sn-glycerol 3-phosphate + Tetradecenoate (n-C14:1) in the periplasm. Phospholipase A1 (phosphatidate, n-C14:1) (periplasm) (EC 3.1.1.32), no gene assigned.
- H2O + 1,2-dihexadec-9-enoyl-sn-glycerol 3-phosphate → 2-hexadec-9-enoyl-sn-glycerol 3-phosphate + Hexadecenoate (n-C16:1) in the periplasm. Phospholipase A1 (phosphatidate, n-C16:1) (periplasm), no gene assigned.
- H2O + Phosphatidylethanolamine (didodecanoyl, n-C12:0) → 2-Acyl-sn-glycero-3-phosphoethanolamine (n-C12:0) + Dodecanoate (n-C12:0) + H+ in the periplasm. Phospholipase A1 (phosphatidylethanolamine, n-C12:0) (periplasm), no gene assigned.
- H2O + Phosphatidylethanolamine (ditetradecanoyl, n-C14:0) → 2-Acyl-sn-glycero-3-phosphoethanolamine (n-C14:0) + H+ + Tetradecanoate (n-C14:0) in the periplasm. Phospholipase A1 (phosphatidylethanolamine, n-C14:0) (periplasm), no gene assigned.
- H2O + Phosphatidylethanolamine (ditetradec-7-enoyl, n-C14:1) → 2-Acyl-sn-glycero-3-phosphoethanolamine (n-C14:1) + H+ + Tetradecenoate (n-C14:1) in the periplasm. Phospholipase A1 (phosphatidylethanolamine, n-C14:1) (periplasm), no gene assigned.
- H2O + Phosphatidylethanolamine (dihexadecanoyl, n-C16:0) → 2-Acyl-sn-glycero-3-phosphoethanolamine (n-C16:0) + H+ + Hexadecanoate (n-C16:0) in the periplasm. Phospholipase A1 (phosphatidylethanolamine, n-C16:0) (periplasm) (EC 3.1.1.32), no gene assigned.
- H2O + Phosphatidylethanolamine (dihexadec-9enoyl, n-C16:1) → 2-Acyl-sn-glycero-3-phosphoethanolamine (n-C16:1) + H+ + Hexadecenoate (n-C16:1) in the periplasm. Phospholipase A1 (phosphatidylethanolamine, n-C16:1) (periplasm), no gene assigned.
- H2O + Phosphatidylethanolamine (dioctadecanoyl, n-C18:0) → 2-Acyl-sn-glycero-3-phosphoethanolamine (n-C18:0) + H+ + Octadecanoate (n-C18:0) in the periplasm. Phospholipase A1 (phosphatidylethanolamine, n-C18:0) (periplasm) (EC 3.1.1.32), no gene assigned.
- H2O + Phosphatidylethanolamine (dioctadec-11-enoyl, n-C18:1) → 2-Acyl-sn-glycero-3-phosphoethanolamine (n-C18:1) + H+ + Octadecenoate (n-C18:1) in the periplasm. Phospholipase A1 (phosphatidylethanolamine, n-C18:1) (periplasm), no gene assigned.
- H2O + Phosphatidylglycerol (didodecanoyl, n-C12:0) → 2-Acyl-sn-glycero-3-phosphoglycerol (n-C12:0) + Dodecanoate (n-C12:0) + H+ in the periplasm. Phospholipase A1 (phosphatidylglycerol, n-C12:0) (periplasm), no gene assigned.
- H2O + Phosphatidylglycerol (ditetradecanoyl, n-C14:0) → 2-Acyl-sn-glycero-3-phosphoglycerol (n-C14:0) + H+ + Tetradecanoate (n-C14:0) in the periplasm. Phospholipase A1 (phosphatidylglycerol, n-C14:0) (periplasm), no gene assigned.
- H2O + Phosphatidylglycerol (ditetradec-7-enoyl, n-C14:1) → 2-Acyl-sn-glycero-3-phosphoglycerol (n-C14:1) + H+ + Tetradecenoate (n-C14:1) in the periplasm. Phospholipase A1 (phosphatidylglycerol, n-C14:1) (periplasm), no gene assigned.
- H2O + Phosphatidylglycerol (dihexadec-9-enoyl, n-C16:1) → 2-Acyl-sn-glycero-3-phosphoglycerol (n-C16:1) + H+ + Hexadecenoate (n-C16:1) in the periplasm. Phospholipase A1 (phosphatidylglycerol, n-C16:1) (periplasm), no gene assigned.
- H2O + Phosphatidylglycerol (dioctadecanoyl, n-C18:0) → 2-Acyl-sn-glycero-3-phosphoglycerol (n-C18:0) + H+ + Octadecanoate (n-C18:0) in the periplasm. Phospholipase A1 (phosphatidylglycerol, n-C18:0) (periplasm), no gene assigned.
- H2O + Phosphatidylglycerol (dioctadec-11-enoyl, n-C18:1) → 2-Acyl-sn-glycero-3-phosphoglycerol (n-C18:1) + H+ + Octadecenoate (n-C18:1) in the periplasm. Phospholipase A1 (phosphatidylglycerol, n-C18:1) (periplasm), no gene assigned.
- H2O + 1,2-didodecanoyl-sn-glycerol 3-phosphate → 1-dodecanoyl-sn-glycerol 3-phosphate + Dodecanoate (n-C12:0) + H+ in the periplasm. Phospholipase A2 (phosphatidate, n-C12:0) (periplasm) (EC 3.1.1.4), no gene assigned.
- 1-dodecanoyl-sn-glycerol 3-phosphate + H2O → Dodecanoate (n-C12:0) + Glycerol 3-phosphate + H+ in the periplasm. Lysophospholipase L1 (2-acylglycerophosphotidate, n-C12:0) (periplasm) (EC 3.1.1.5), no gene assigned.
- H2O + 1,2-ditetradecanoyl-sn-glycerol 3-phosphate → 1-tetradecanoyl-sn-glycerol 3-phosphate + H+ + Tetradecanoate (n-C14:0) in the periplasm. Phospholipase A2 (phosphatidate, n-C14:0) (periplasm) (EC 3.1.1.4), no gene assigned.
- 1-tetradecanoyl-sn-glycerol 3-phosphate + H2O → Glycerol 3-phosphate + H+ + Tetradecanoate (n-C14:0) in the periplasm. Lysophospholipase L1 (2-acylglycerophosphotidate, n-C14:0) (periplasm) (EC 3.1.1.5), no gene assigned.
- H2O + 1,2-dioctadecanoyl-sn-glycerol 3-phosphate → 1-octadecanoyl-sn-glycerol 3-phosphate + H+ + Octadecanoate (n-C18:0) in the periplasm. Phospholipase A2 (phosphatidate, n-C18:0) (periplasm) (EC 3.1.1.4), no gene assigned.
- 1-octadecanoyl-sn-glycerol 3-phosphate + H2O → Glycerol 3-phosphate + H+ + Octadecanoate (n-C18:0) in the periplasm. Lysophospholipase L1 (2-acylglycerophosphotidate, n-C18:0) (periplasm) (EC 3.1.1.5), no gene assigned.
- H2O + 1,2-dioctadec-11-enoyl-sn-glycerol 3-phosphate → 1-octadec-11-enoyl-sn-glycerol 3-phosphate + H+ + Octadecenoate (n-C18:1) in the periplasm. Phospholipase A2 (phosphatidate, n-C18:1) (periplasm), no gene assigned.
- 1-octadec-11-enoyl-sn-glycerol 3-phosphate + H2O → Glycerol 3-phosphate + H+ + Octadecenoate (n-C18:1) in the periplasm. Lysophospholipase L1 (2-acylglycerophosphotidate, n-C18:1) (periplasm), no gene assigned.
- 5 H+ + 3 NADH + Sulfite → 3 H2O + Hydrogen sulfide + 3 NAD+ in the cytosol. Sulfite reductase, no gene assigned.

Genes: WP_043623677.1, WP_052423828.1, WP_043629740.1, WP_043618618.1, WP_043638431.1, WP_043618324.1, WP_043616148.1, WP_043640890.1, WP_052423928.1, WP_043618354.1, WP_043623610.1, WP_043634031.1, WP_052423026.1, WP_043614605.1, WP_063765268.1, WP_084772631.1, WP_084773164.1, WP_043620069.1, WP_043625547.1, WP_043616514.1, WP_043616975.1, WP_043640775.1

Subsystem: Glycerophospholipid metabolism